Organism: Dioscorea dumetorum
Source: MapMan bin assignment (PLAZA 5.0)

Genes assigned to this bin (4):
DDU407G0257, DDU174G0028, DDU550G0487, DDU173G0001

MapMan bin: Amino acid metabolism > biosynthesis > aspartate family > asparagine > glutamine-dependent asparagine synthetase
Identifier: 4.1.2.1.1
Parent bin: Amino acid metabolism > biosynthesis > aspartate family > asparagine
